Pathway: Propanoate metabolism - Paraburkholderia bonniea
KEGG pathway pbon00640
Organism: Paraburkholderia bonniea (Prokaryotes > Bacteria > Betaproteobacteria > Paraburkholderia)
Genes are placed on KEGG's reference pathway by orthology. The organism may not use every step.
Class: Metabolism > Carbohydrate metabolism

Reactions
  Propanoyl-CoA <=> Propenoyl-CoA. Electron-transferring flavoprotein + Propanoyl-CoA <=> Reduced electron-transferring flavoprotein + Propenoyl-CoA (R04432, EC 1.3.8.1). Catalysed by butyryl-CoA dehydrogenase: QS306_13540.
  Propenoyl-CoA <=> 3-Hydroxypropionyl-CoA. 3-Hydroxypropionyl-CoA <=> Propenoyl-CoA + H2O (R03045, EC 4.2.1.17). Catalysed by enoyl-CoA hydratase: QS306_02940.
  3-Oxopropanoate => Acetyl-CoA. 3-Oxopropanoate + CoA + NAD+ <=> Acetyl-CoA + CO2 + NADH + H+ (R00705, EC 1.2.1.18, 1.2.1.27). Catalysed by malonate-semialdehyde dehydrogenase (acetylating) / methylmalonate-semialdehyde dehydrogenase: QS306_01205.
  3-Oxopropanoate => Acetyl-CoA. 3-Oxopropanoate + CoA + NADP+ <=> Acetyl-CoA + CO2 + NADPH + H+ (R00706, EC 1.2.1.18). Catalysed by malonate-semialdehyde dehydrogenase (acetylating) / methylmalonate-semialdehyde dehydrogenase: QS306_01205.
  Oxaloacetate + Propanoyl-CoA <=> 2-Methylcitrate. 2-Methylcitrate + CoA <=> Propanoyl-CoA + Oxaloacetate + H2O (R00931, EC 2.3.3.5). Catalysed by 2-methylcitrate synthase: prpC (QS306_16900).
  2-Methylcitrate => (Z)-But-2-ene-1,2,3-tricarboxylate. 2-Methylcitrate <=> (Z)-But-2-ene-1,2,3-tricarboxylate + H2O (R04424, EC 4.2.1.79). Catalysed by 2-methylcitrate dehydratase: QS306_16910.
  (2S,3R)-3-Hydroxybutane-1,2,3-tricarboxylate <=> Succinate. (2S,3R)-3-Hydroxybutane-1,2,3-tricarboxylate <=> Pyruvate + Succinate (R00409, EC 4.1.3.30). Catalysed by methylisocitrate lyase: prpB (QS306_16895).
  Propanoyl-CoA <=> Propionyladenylate. Propionyladenylate + CoA <=> AMP + Propanoyl-CoA (R00926, EC 6.2.1.1). Catalysed by acetyl-CoA synthetase: acs (QS306_05605).
  Propionyladenylate <=> Propanoate. ATP + Propanoate <=> Diphosphate + Propionyladenylate (R01354, EC 6.2.1.1). Catalysed by acetyl-CoA synthetase: acs.
  Propanoyl phosphate <=> Propanoyl-CoA. Propanoyl-CoA + Orthophosphate <=> Propanoyl phosphate + CoA (R00921, EC 2.3.1.8). Catalysed by phosphate acetyltransferase: pta (QS306_01820).
  Enzyme N6-(dihydrolipoyl)lysine => Enzyme N6-(lipoyl)lysine. Enzyme N6-(dihydrolipoyl)lysine + NAD+ <=> Enzyme N6-(lipoyl)lysine + NADH + H+ (R07618, EC 1.8.1.4). Catalysed by dihydrolipoyl dehydrogenase: lpdA (QS306_05775), lpdA (QS306_06480).
  3-Oxopropanoate <=> beta-Alanine. L-Alanine + 3-Oxopropanoate <=> Pyruvate + beta-Alanine (R00907, EC 2.6.1.18). Catalysed by beta-alanine--pyruvate transaminase: QS306_14150.
  beta-Alanine <=> 3-Oxopropanoate. beta-Alanine + 2-Oxoglutarate <=> 3-Oxopropanoate + L-Glutamate (R00908, EC 2.6.1.19). Catalysed by 4-aminobutyrate aminotransferase: QS306_14810.
  Acetyl-CoA => Malonyl-CoA. ATP + Acetyl-CoA + HCO3- <=> ADP + Orthophosphate + Malonyl-CoA (R00742, EC 6.4.1.2). Catalysed by acetyl-CoA carboxylase, biotin carboxylase subunit: accC (QS306_12390); acetyl-CoA carboxylase carboxyl transferase subunit alpha: QS306_06260; acetyl-CoA carboxylase carboxyl transferase subunit beta: accD (QS306_16790); acetyl-CoA carboxylase biotin carboxyl carrier protein: accB (QS306_12385).
  (S)-Methylmalonate semialdehyde => Propanoyl-CoA. (S)-Methylmalonate semialdehyde + CoA + NAD+ <=> Propanoyl-CoA + CO2 + NADH + H+ (R00935, EC 1.2.1.27). Catalysed by malonate-semialdehyde dehydrogenase (acetylating) / methylmalonate-semialdehyde dehydrogenase: QS306_01205.
  Succinate <=> Succinyl-CoA. ATP + Succinate + CoA <=> ADP + Orthophosphate + Succinyl-CoA (R00405, EC 6.2.1.5). Catalysed by succinyl-CoA synthetase alpha subunit: sucD (QS306_11640); succinyl-CoA synthetase beta subunit: sucC (QS306_11645).
  Glycerone phosphate => Methylglyoxal. Glycerone phosphate <=> Methylglyoxal + Orthophosphate (R01016, EC 4.2.3.3). Catalysed by methylglyoxal synthase: QS306_16210.

Modules complete in this genome
  Methylcitrate cycle (M00982)
